Notch signaling pathway - Varroa jacobsoni
KEGG pathway vja04330
Organism: Varroa jacobsoni (Eukaryotes > Animals > other Arthropods > Chelicerates)
Projected from a reference pathway through KEGG orthologs, so not all of it need apply to this organism.
Class: Environmental Information Processing > Signal transduction

The Notch signaling pathway is an evolutionarily conserved, intercellular signaling mechanism essential for proper embryonic development in all metazoan organisms in the Animal kingdom. The Notch proteins (Notch1-Notch4 in vertebrates) are single-pass receptors that are activated by the Delta (or Delta-like) and Jagged/Serrate families of membrane-bound ligands. They are transported to the plasma membrane as cleaved, but otherwise intact polypeptides. Interaction with ligand leads to two additional proteolytic cleavages that liberate the Notch intracellular domain (NICD) from the plasma membrane. The NICD translocates to the nucleus, where it forms a complex with the DNA binding protein CSL, displacing a histone deacetylase (HDAc)-co-repressor (CoR) complex from CSL. Components of an activation complex, such as MAML1 and histone acetyltransferases (HATs), are recruited to the NICD-CSL complex, leading to the transcriptional activation of Notch target genes.

Interactions and regulation (reference wiring, genes placed by orthology):
- Key: -> activation, -| inhibition, => induced expression, =| repressed expression, --- binding, -+- dissociation, ..> indirect effect, -/- lost interaction, ... state change.
- 111258969 [FNG]/111264582 [FNG] -> N/111264033 [NOTCH2] (inhibition)
- N/111264033 [NOTCH2] is linked to Su(H) via Notch intracellular domain
- Su(H) => hry; 111261665 [HEY]
- Su(H) --- Bx42
- 111265497 [DLL] -> N/111264033 [NOTCH2]
- 111262757 [JAG2] -> N/111264033 [NOTCH2] (inhibition)
- Tace group (Tace, 111259527 [ADAM17], 111269090 [ADAM17], 111269228 [ADAM17], 111264350 [ADAM17], 111264356 [ADAM17]) -> N/111264033 [NOTCH2]
- numb -| N/111264033 [NOTCH2]
- the complex of aph-1 + Psn + pen-2 + Nct -> N/111264033 [NOTCH2]
- the complex of nej/Gcn5 + 111260834 [MAML] -> Su(H)
- dsh -| N/111264033 [NOTCH2]
- 111259010 [SPEN] -| Su(H)
- the complex of HDAC1 + CtBP -| Su(H)
- hry -| Su(H)
- the complex of HDAC1 + gro -| Su(H)
- the complex of HDAC1 + 111266506 [CIR] + 111268216 [NCOR2] -| Su(H)
- Atx-1 -| Su(H)

Genes:
- 111265497: delta-like protein B [K06051]
- 111262757: protein jagged-1b-like [K21635]
- 111258969: fringe glycosyltransferase-like isoform X1 [K05948; EC 2.4.1.222]
- 111264582: fringe glycosyltransferase-like [K05948; EC 2.4.1.222]
- N (111270214): neurogenic locus Notch protein-like [K02599]
- 111264033: protein crumbs-like isoform X1 [K20994]
- Su(H) (111261708): recombining binding protein suppressor of hairless-like [K06053]
- hry (111269929): protein hairy-like [K06054]
- 111261665: hairy/enhancer-of-split related with YRPW motif protein-like [K09091]
- dsh (111260165): segment polarity protein dishevelled-like isoform X1 [K02353]
- numb (111264773): protein numb-like isoform X1 [K06057]
- 111259527: ADAM 17-like protease isoform X1 [K06059; EC 3.4.24.86]
- 111269090: disintegrin and metalloproteinase domain-containing protein 17-like [K06059; EC 3.4.24.86]
- 111269228: ADAM 17-like protease [K06059; EC 3.4.24.86]
- 111264350: ADAM 17-like protease [K06059; EC 3.4.24.86]
- 111264356: ADAM 17-like protease isoform X1 [K06059; EC 3.4.24.86]
- Tace (111265748): ADAM 17-like protease [K06059; EC 3.4.24.86]
- Psn (111271832): presenilin-1-like [K04522; EC 3.4.23.-]
- pen-2 (111266842): gamma-secretase subunit pen-2-like [K06170]
- Nct (111259916): nicastrin-like isoform X1 [K06171]
- aph-1 (111264856): gamma-secretase subunit Aph-1-like [K06172]
- 111260834: chromatin modification-related protein eaf-1-like [K06061]
- nej (111264963): histone acetyltransferase p300-like [K04498; EC 2.3.1.48]
- Gcn5 (111272553): histone acetyltransferase KAT2A-like isoform X1 [K06062; EC 2.3.1.48]
- Bx42 (111267638): SNW domain-containing protein 1-like isoform X1 [K06063]
- CtBP (111271413): C-terminal-binding protein-like isoform X1 [K04496; EC 1.1.1.428]
- gro (111270186): protein groucho-1-like isoform X1 [K04497]
- 111268216: uncharacterized protein LOC111268216 [K06065]
- 111266506: corepressor interacting with RBPJ 1-like isoform X1 [K06066]
- 111259010: protein split ends-like [K25100]
- HDAC1 (111272969): probable histone deacetylase 1-B [K06067; EC 3.5.1.98]
- Atx-1 (111268779): ataxin-1-like [K23616]
